MapMan bin: Cell wall organisation > cell wall proteins
Species: Chenopodium quinoa
Database: MapMan bin assignment (MapMan store resource 546)
Identifier: 21.4
Parent bin: Cell wall organisation
Child terms with annotated genes: Cell wall organisation > cell wall proteins > hydroxyproline-rich glycoprotein activities (77); Cell wall organisation > cell wall proteins > expansin activities (67)

Cell wall organisation > cell wall proteins > hydroxyproline-rich glycoprotein activities (77):
aur62000022-ra, aur62000191-ra, aur62001578-ra, aur62002584-ra, aur62002672-ra, aur62003960-ra, aur62004234-ra, aur62006541-ra, aur62008325-ra, aur62008710-ra, aur62010484-ra, aur62010795-ra, aur62011013-ra, aur62011329-ra, aur62011412-ra, aur62012427-ra, aur62012443-ra, aur62013614-ra, aur62014130-ra, aur62015001-ra, aur62015312-ra, aur62016647-ra, aur62017103-ra, aur62017551-ra, aur62018238-ra,
aur62019193-ra, aur62019498-ra, aur62019794-ra, aur62020204-ra, aur62020621-ra, aur62020629-ra, aur62021056-ra, aur62021524-ra, aur62021772-ra, aur62024400-ra, aur62025526-ra, aur62025994-ra, aur62026296-ra, aur62026488-ra, aur62026855-ra, aur62026966-ra, aur62027376-ra, aur62028596-ra, aur62028597-ra, aur62029120-ra, aur62030008-ra, aur62030131-ra, aur62030410-ra, aur62030688-ra, aur62031292-ra,
aur62031476-ra, aur62031567-ra, aur62032324-ra, aur62032643-ra, aur62032750-ra, aur62033641-ra, aur62033644-ra, aur62034738-ra, aur62036074-ra, aur62036138-ra, aur62036457-ra, aur62037765-ra, aur62038272-ra, aur62038754-ra, aur62038761-ra, aur62038888-ra, aur62038970-ra, aur62039553-ra, aur62040052-ra, aur62041249-ra, aur62041369-ra, aur62041937-ra, aur62042843-ra, aur62043148-ra, aur62043429-ra,
aur62043489-ra, aur62043701-ra

Cell wall organisation > cell wall proteins > expansin activities (67):
- aur62001349-ra
- aur62001776-ra
- aur62004766-ra
- aur62005814-ra
- aur62007161-ra
- aur62007220-ra
- aur62007383-ra
- aur62007384-ra
- aur62007385-ra
- aur62007934-ra
- aur62008431-ra
- aur62008506-ra
- aur62009564-ra
- aur62009959-ra
- aur62009960-ra
- aur62010206-ra
- aur62010561-ra
- aur62010562-ra
- aur62010563-ra
- aur62012104-ra
- aur62012950-ra
- aur62012951-ra
- aur62012952-ra
- aur62013196-ra
- aur62013906-ra
- aur62013907-ra
- aur62013908-ra
- aur62013909-ra
- aur62013910-ra
- aur62017326-ra
- aur62017327-ra
- aur62017328-ra
- aur62018280-ra
- aur62018281-ra
- aur62018282-ra
- aur62018283-ra
- aur62018284-ra
- aur62018602-ra
- aur62018603-ra
- aur62018604-ra
- aur62018845-ra
- aur62018846-ra
- aur62018849-ra
- aur62018850-ra
- aur62019931-ra
- aur62021584-ra
- aur62021586-ra
- aur62021662-ra
- aur62024921-ra
- aur62024923-ra
- aur62024925-ra
- aur62025807-ra
- aur62026939-ra
- aur62029377-ra
- aur62030621-ra
- aur62030622-ra
- aur62030623-ra
- aur62032807-ra
- aur62034258-ra
- aur62037361-ra
- aur62037485-ra
- aur62038109-ra
- aur62038960-ra
- aur62039364-ra
- aur62043276-ra
- aur62044177-ra
- aur62044290-ra
